Pathway: Lysine biosynthesis - Nocardiopsis sp. LDBS0036
KEGG pathway nocb00300
Organism: Nocardiopsis sp. LDBS0036 (Prokaryotes > Bacteria > Actinomycetota > Nocardiopsis)
The steps and any description are KEGG's general ones. This genome's genes are matched to them by orthology.
Only part of this genome's gene assignments is listed here.
Class: Metabolism > Amino acid metabolism

Lysine biosynthesis, succinyl-DAP pathway, aspartate => lysine (module M00016, complete in this genome):
(1) L-Aspartate => 4-Phospho-L-aspartate. ATP + L-Aspartate <=> ADP + 4-Phospho-L-aspartate (R00480, EC 2.7.2.4). Catalysed by aspartate kinase: UIS43_17690.
(2) 4-Phospho-L-aspartate => L-Aspartate 4-semialdehyde. L-Aspartate 4-semialdehyde + Orthophosphate + NADP+ <=> 4-Phospho-L-aspartate + NADPH + H+ (R02291, EC 1.2.1.11). Catalysed by aspartate-semialdehyde dehydrogenase: UIS43_17685.
(3) L-Aspartate 4-semialdehyde => (2S,4S)-4-Hydroxy-2,3,4,5-tetrahydrodipicolinate. L-Aspartate 4-semialdehyde + Pyruvate <=> (2S,4S)-4-Hydroxy-2,3,4,5-tetrahydrodipicolinate + H2O (R10147, EC 4.3.3.7). Catalysed by 4-hydroxy-tetrahydrodipicolinate synthase: UIS43_03190, dapA (UIS43_24960).
(4) (2S,4S)-4-Hydroxy-2,3,4,5-tetrahydrodipicolinate => 2,3,4,5-Tetrahydrodipicolinate. 2,3,4,5-Tetrahydrodipicolinate + NAD+ + H2O <=> (2S,4S)-4-Hydroxy-2,3,4,5-tetrahydrodipicolinate + NADH + H+ (R04198, EC 1.17.1.8). Catalysed by 4-hydroxy-tetrahydrodipicolinate reductase: dapB (UIS43_24935). Alternatively: 2,3,4,5-Tetrahydrodipicolinate + NADP+ + H2O <=> (2S,4S)-4-Hydroxy-2,3,4,5-tetrahydrodipicolinate + NADPH + H+ (R04199, EC 1.17.1.8). Catalysed by 4-hydroxy-tetrahydrodipicolinate reductase: dapB.
(5) 2,3,4,5-Tetrahydrodipicolinate => N-Succinyl-2-L-amino-6-oxoheptanedioate. Succinyl-CoA + 2,3,4,5-Tetrahydrodipicolinate + H2O <=> CoA + N-Succinyl-2-L-amino-6-oxoheptanedioate (R04365, EC 2.3.1.117). Catalysed by 2,3,4,5-tetrahydropyridine-2,6-dicarboxylate N-succinyltransferase: UIS43_13170.
(6) N-Succinyl-2-L-amino-6-oxoheptanedioate <=> N-Succinyl-LL-2,6-diaminoheptanedioate. N-Succinyl-LL-2,6-diaminoheptanedioate + 2-Oxoglutarate <=> N-Succinyl-2-L-amino-6-oxoheptanedioate + L-Glutamate (R04475, EC 2.6.1.17). Catalysed by acetylornithine/N-succinyldiaminopimelate aminotransferase: UIS43_08955; N-succinyldiaminopimelate aminotransferase: UIS43_22775.
(7) N-Succinyl-LL-2,6-diaminoheptanedioate => LL-2,6-Diaminoheptanedioate. N-Succinyl-LL-2,6-diaminoheptanedioate + H2O <=> Succinate + LL-2,6-Diaminoheptanedioate (R02734, EC 3.5.1.18). Catalysed by succinyl-diaminopimelate desuccinylase: dapE (UIS43_13165).
(8) LL-2,6-Diaminoheptanedioate <=> meso-2,6-Diaminoheptanedioate (R02735, EC 5.1.1.7). Catalysed by diaminopimelate epimerase: dapF (UIS43_25110).
(9) meso-2,6-Diaminoheptanedioate => L-Lysine. meso-2,6-Diaminoheptanedioate <=> L-Lysine + CO2 (R00451, EC 4.1.1.20). Catalysed by diaminopimelate decarboxylase: lysA (UIS43_23150).

Further reactions:
meso-2,6-Diaminoheptanedioate => UDP-N-acetylmuramoyl-L-alanyl-gamma-D-glutamyl-meso-2,6-diaminopimelate. ATP + UDP-N-acetylmuramoyl-L-alanyl-D-glutamate + meso-2,6-Diaminoheptanedioate <=> ADP + Orthophosphate + UDP-N-acetylmuramoyl-L-alanyl-gamma-D-glutamyl-meso-2,6-diaminopimelate (R02788, EC 6.3.2.13). Catalysed by UDP-N-acetylmuramoyl-L-alanyl-D-glutamate--2,6-diaminopimelate ligase: UIS43_08545, UIS43_26210.
UDP-N-acetylmuramoyl-L-alanyl-gamma-D-glutamyl-meso-2,6-diaminopimelate => UDP-N-acetylmuramoyl-L-alanyl-D-glutamyl-6-carboxy-L-lysyl-D-alanyl-D-alanine. ATP + UDP-N-acetylmuramoyl-L-alanyl-gamma-D-glutamyl-meso-2,6-diaminopimelate + D-Alanyl-D-alanine <=> ADP + Orthophosphate + UDP-N-acetylmuramoyl-L-alanyl-D-glutamyl-6-carboxy-L-lysyl-D-alanyl-D-alanine (R04617, EC 6.3.2.10). Catalysed by UDP-N-acetylmuramoyl-tripeptide--D-alanyl-D-alanine ligase: murF (UIS43_02665), murF (UIS43_26215).
L-Homoserine <=> L-Aspartate 4-semialdehyde. L-Homoserine + NAD+ <=> L-Aspartate 4-semialdehyde + NADH + H+ (R01773, EC 1.1.1.3). Catalysed by homoserine dehydrogenase: UIS43_23155.
L-Homoserine <=> L-Aspartate 4-semialdehyde. L-Homoserine + NADP+ <=> L-Aspartate 4-semialdehyde + NADPH + H+ (R01775, EC 1.1.1.3). Catalysed by homoserine dehydrogenase: UIS43_23155.

Modules complete in this genome:
Lysine biosynthesis, succinyl-DAP pathway, aspartate => lysine (M00016)
